L-histidine biosynthesis in Symmachiella dynata

Class: Amino-acid biosynthesis. Proteins placed by automatic annotation (unreviewed entries).

Sub-pathway: L-histidine from 5-phospho-alpha-D-ribose 1-diphosphate
Step 1 of 9: ATP phosphoribosyltransferase (EC 2.4.2.17). Genes: hisG (Mal52_35000, A0A517ZR84)
  1-(5-phospho-beta-D-ribosyl)-ATP + diphosphate = 5-phospho-alpha-D-ribose 1-diphosphate + ATP [RHEA:18473]
Step 3 of 9: phosphoribosyl-AMP cyclohydrolase (EC 3.5.4.19); phosphoribosyl-ATP diphosphatase (EC 3.6.1.31). Genes: hisI (Mal52_35010, A0A517ZRE5)
  1-(5-phospho-beta-D-ribosyl)-5'-AMP + H2O = 1-(5-phospho-beta-D-ribosyl)-5-[(5-phospho-beta-D-ribosylamino)methylideneamino]imidazole-4-carboxamide [RHEA:20049]
  1-(5-phospho-beta-D-ribosyl)-ATP + H2O = 1-(5-phospho-beta-D-ribosyl)-5'-AMP + diphosphate + H(+) [RHEA:22828]
Step 4 of 9: 1-(5-phosphoribosyl)-5-[(5-phosphoribosylamino)methylideneamino]imidazole-4-carboxamide isomerase (EC 5.3.1.16). Genes: hisA_2 (Mal52_36450, A0A517ZRP0)
  1-(5-phospho-beta-D-ribosyl)-5-[(5-phospho-beta-D-ribosylamino)methylideneamino]imidazole-4-carboxamide = 5-[(5-phospho-1-deoxy-D-ribulos-1-ylimino)methylamino]-1-(5-phospho-beta-D-ribosyl)imidazole-4-carboxamide [RHEA:15469]
Step 5 of 9: imidazole glycerol-phosphate synthase (EC 4.3.2.10). Genes: hisF (Mal52_14460, A0A517ZKK2)
  5-[(5-phospho-1-deoxy-D-ribulos-1-ylimino)methylamino]-1-(5-phospho-beta-D-ribosyl)imidazole-4-carboxamide + L-glutamine = D-erythro-1-(imidazol-4-yl)glycerol 3-phosphate + 5-amino-1-(5-phospho-beta-D-ribosyl)imidazole-4-carboxamide + L-glutamate + H(+) [RHEA:24793]
Step 5 of 9: imidazole glycerol-phosphate synthase (EC 4.3.2.10); glutaminase (EC 3.5.1.2). Genes: hisH1 (Mal52_36460, A0A517ZRQ8)
  5-[(5-phospho-1-deoxy-D-ribulos-1-ylimino)methylamino]-1-(5-phospho-beta-D-ribosyl)imidazole-4-carboxamide + L-glutamine = D-erythro-1-(imidazol-4-yl)glycerol 3-phosphate + 5-amino-1-(5-phospho-beta-D-ribosyl)imidazole-4-carboxamide + L-glutamate + H(+) [RHEA:24793]
  L-glutamine + H2O = L-glutamate + NH4(+) [RHEA:15889]
Step 6 of 9: imidazoleglycerol-phosphate dehydratase (EC 4.2.1.19). Genes: hisB (Mal52_16130, A0A517ZKX2)
  D-erythro-1-(imidazol-4-yl)glycerol 3-phosphate = 3-(imidazol-4-yl)-2-oxopropyl phosphate + H2O [RHEA:11040]
Step 7 of 9: histidinol-phosphate transaminase (EC 2.6.1.9). Genes: hisC (Mal52_16120, A0A517ZKW3)
  L-histidinol phosphate + 2-oxoglutarate = 3-(imidazol-4-yl)-2-oxopropyl phosphate + L-glutamate [RHEA:23744]
Step 8 of 9: histidinol-phosphatase (EC 3.1.3.15). Genes: hisN (Mal52_44050, A0A517ZTV0)
  L-histidinol phosphate + H2O = L-histidinol + phosphate [RHEA:14465]
Step 9 of 9: histidinol dehydrogenase (EC 1.1.1.23). Genes: hisD (Mal52_28440, A0A517ZPF7)
  L-histidinol + 2 NAD(+) + H2O = L-histidine + 2 NADH + 3 H(+) [RHEA:20641]
